MapMan bin: Nucleotide metabolism > purines > GMP biosynthesis > AMP deaminase activities > membrane-associated AMP deaminase (FAC1)
Species: Magnolia biondii
Database: MapMan bin assignment (PLAZA 5.0)
Identifier: 6.1.2.1.1
Parent bin: Nucleotide metabolism > purines > GMP biosynthesis > AMP deaminase activities

Genes assigned to this bin (2):
- MBI04_g20679_MAGBIO
- MBI16_g08501_MAGBIO
